Purine nucleoside salvage in Latimeria chalumnae

Class: Purine metabolism. Proteins placed by automatic annotation (unreviewed entries).

Member: purine-nucleoside phosphorylase (EC 2.4.2.1). Genes: PNP6 (H3AFG7)
  guanosine + phosphate = alpha-D-ribose 1-phosphate + guanine [RHEA:13233]
  inosine + phosphate = alpha-D-ribose 1-phosphate + hypoxanthine [RHEA:27646]
  2'-deoxyguanosine + phosphate = 2-deoxy-alpha-D-ribose 1-phosphate + guanine [RHEA:27738]
  2'-deoxyinosine + phosphate = 2-deoxy-alpha-D-ribose 1-phosphate + hypoxanthine [RHEA:27750]
Member: purine-nucleoside phosphorylase (EC 2.4.2.1). Genes: PNP (H3ACL6), PNP4A (H3AGM2), PNP6 (M3XHR5)
  inosine + phosphate = alpha-D-ribose 1-phosphate + hypoxanthine [RHEA:27646]
  guanosine + phosphate = alpha-D-ribose 1-phosphate + guanine [RHEA:13233]
  2'-deoxyguanosine + phosphate = 2-deoxy-alpha-D-ribose 1-phosphate + guanine [RHEA:27738]
  2'-deoxyinosine + phosphate = 2-deoxy-alpha-D-ribose 1-phosphate + hypoxanthine [RHEA:27750]
